LOC101494496 targets
Cicer arietinum, PlantRegMap

Product: uncharacterized LOC101494496
Method: promoter motif matches that lie in conserved elements or pass the FunTFBS conservation filter

Targets with a functional binding site (FunTFBS) (3):
LOC101493470, LOC101496842, LOC101499161

Targets with a motif in a conserved element (13):
LOC101490171, LOC101492159, LOC101493291, LOC101493465, LOC101504506, LOC101505752, LOC101506233, LOC101508071, LOC101510551, LOC101510897, LOC101511593, LOC105851637, TRNAP-AGG
